# Protein modification > glycosylation > N-linked glycosylation > dolichol-phosphate-linked oligosaccharide precursor assembly > alpha-1,2 glucosyltransferase (ALG10)

Organism: Brassica napus
Source: MapMan bin assignment (PLAZA 5.0)

Genes assigned to this bin (6):
- C03p00940
- C09p74160
- C03p92170
- A10p33250
- A03p00710
- A03p00670

Identifier: 18.1.1.4.11
Parent bin: Protein modification > glycosylation > N-linked glycosylation > dolichol-phosphate-linked oligosaccharide precursor assembly
